Organism: Sequoiadendron giganteum
Source: MapMan bin assignment (PLAZA 5.0)

Genes assigned to this bin (1):
- SEGI_22122

MapMan bin: Cell cycle organisation > mitosis and meiosis > meiotic recombination > meiotic double strand break processing > MRE11-RAD50-NBS1 (MRN) complex > component MRE11
Identifier: 13.3.5.3.1.1
Parent bin: Cell cycle organisation > mitosis and meiosis > meiotic recombination > meiotic double strand break processing > MRE11-RAD50-NBS1 (MRN) complex
